Inorganic nutrients metabolism

Organism: Citrus clementina
Source: Plant Reactome R-CCL-5368291; GO: metabolic process (GO:0008152)

Inferred computationally, by protein orthology, from the curated rice pathway; names of forms and residue numbers follow that pathway's proteins.

Part of: Metabolism and regulation
Child pathways:
- Ammonia assimilation cycle
- Cyanate degradation
- Nitrate assimilation
- Sulfate activation for sulfonation
- Thiosulfate disproportionation III (rhodanese)
- Response to iron deficiency

Participating genes (sub-pathways included) (30): CICLE_v10003550mg, CICLE_v10003961mg, LOC18031530, LOC18031880, LOC18032011, LOC18032195, LOC18032221, LOC18032402, LOC18032697, LOC18033757, LOC18039560, LOC18039975, LOC18040341, LOC18040409, LOC18041553, LOC18041814, LOC18041888, LOC18042430, LOC18044042, LOC18044137, LOC18044424, LOC18045919, LOC18046904, LOC18047263, LOC18048807, LOC18050687, LOC18054134, LOC18054136, LOC18054137, LOC18054139